# Porphyrin metabolism - Neodiprion fabricii
KEGG pathway nfb00860
Organism: Neodiprion fabricii (Eukaryotes > Animals > Insects > Hymenoptera)
The steps and any description are KEGG's general ones. This genome's genes are matched to them by orthology.
Class: Metabolism > Metabolism of cofactors and vitamins

Porphyrins are a group of chemical compounds with the backbone ring structure consisting of four linked pyrrole units. Metal complexes of porphyrins, as well as those of corrinoids with the one-carbon shorter ring structure, play important biological roles. They include iron-containing heme, magnesium-containing chlorophyll, nickel-containing coenzyme F430 and cobalt-containing cobamide (such as vitamin B12 coenzyme) as shown in this map.

## Heme biosynthesis, animals and fungi, glycine => heme (module M00868, complete in this genome)
1. Glycine => 5-Aminolevulinate. Succinyl-CoA + Glycine <=> 5-Aminolevulinate + CoA + CO2 (R00830, EC 2.3.1.37). Catalysed by 5-aminolevulinate synthase: Alas (124180179), 124182305.
2. 5-Aminolevulinate => Porphobilinogen. 2 5-Aminolevulinate <=> Porphobilinogen + 2 H2O (R00036, EC 4.2.1.24). Catalysed by porphobilinogen synthase: Pbgs (124175126).
3. Porphobilinogen => Hydroxymethylbilane. 4 Porphobilinogen + H2O <=> Hydroxymethylbilane + 4 Ammonia (R00084, EC 2.5.1.61). Catalysed by hydroxymethylbilane synthase: l(3)02640 (124186429).
4. Hydroxymethylbilane => Uroporphyrinogen III. Hydroxymethylbilane <=> Uroporphyrinogen III + H2O (R03165, EC 4.2.1.75). Catalysed by uroporphyrinogen-III synthase: Uros1 (124185601).
5. Uroporphyrinogen III => Coproporphyrinogen III. Uroporphyrinogen III <=> Coproporphyrinogen III + 4 CO2 (R03197, EC 4.1.1.37). Catalysed by uroporphyrinogen decarboxylase: Urod (124184839).
6. Coproporphyrinogen III => Protoporphyrinogen IX. Coproporphyrinogen III + Oxygen <=> Protoporphyrinogen IX + 2 CO2 + 2 H2O (R03220, EC 1.3.3.3). Catalysed by coproporphyrinogen III oxidase: Coprox (124182760).
7. Protoporphyrinogen IX => Protoporphyrin. Protoporphyrinogen IX + 3 Oxygen <=> Protoporphyrin + 3 Hydrogen peroxide (R03222, EC 1.3.3.4). Catalysed by protoporphyrinogen/coproporphyrinogen III oxidase: Ppox (124176263).
8. Protoporphyrin => Heme. Protoporphyrin + Fe2+ <=> Heme + 2 H+ (R00310, EC 4.98.1.1). Catalysed by protoporphyrin/coproporphyrin ferrochelatase: FeCH (124185623).

## Heme biosynthesis, bacteria, glutamyl-tRNA => coproporphyrin III => heme (module M00926, partly present)
1. L-Glutamyl-tRNA(Glu) => (S)-4-Amino-5-oxopentanoate. Reaction R04109. No gene is listed for this step.
2. (S)-4-Amino-5-oxopentanoate => 5-Aminolevulinate. Reaction R02272. No gene is listed for this step.
3. 5-Aminolevulinate => Porphobilinogen. Reaction R00036 (Pbgs), as in step 2 of module M00868.
4. Porphobilinogen => Hydroxymethylbilane. Reaction R00084 (l(3)02640), as in step 3 of module M00868.
5. Hydroxymethylbilane => Uroporphyrinogen III. Reaction R03165 (Uros1), as in step 4 of module M00868.
6. Uroporphyrinogen III => Coproporphyrinogen III. Reaction R03197 (Urod), as in step 5 of module M00868.
7. Coproporphyrinogen III => Coproporphyrin III. Coproporphyrinogen III + 3 Oxygen <=> Coproporphyrin III + 3 Hydrogen peroxide (R04178, EC 1.3.3.15). Catalysed by protoporphyrinogen/coproporphyrinogen III oxidase: Ppox.
8. Coproporphyrin III => Fe-coproporphyrin III. Fe-coproporphyrin III + 2 H+ <=> Coproporphyrin III + Fe2+ (R11329, EC 4.99.1.9). Catalysed by protoporphyrin/coproporphyrin ferrochelatase: FeCH.
9. Fe-coproporphyrin III => Heme. Reaction R11522. No gene is listed for this step.

## Further reactions
  L-Glutamate => L-Glutamyl-tRNA(Glu). tRNA(Glu) + L-Glutamate + ATP <=> L-Glutamyl-tRNA(Glu) + Diphosphate + AMP (R05578, EC 6.1.1.17). Catalysed by glutamyl-tRNA synthetase: GluRS-m (124183453); bifunctional glutamyl/prolyl-tRNA synthetase: GluProRS (124181304).
  Cob(II)yrinate a,c diamide => Adenosyl cobyrinate a,c diamide. 2 ATP + 2 Cob(II)yrinate a,c diamide + [Reduced NADPH---hemoprotein reductase] <=> 2 Triphosphate + 2 Adenosyl cobyrinate a,c diamide + [Oxidized NADPH---hemoprotein reductase] (R12184, EC 2.5.1.17). Catalysed by cob(I)alamin adenosyltransferase: 124182936.
  Cob(I)yrinate a,c diamide => Adenosyl cobyrinate a,c diamide. Cob(I)yrinate a,c diamide + ATP <=> Adenosyl cobyrinate a,c diamide + Triphosphate (R05220, EC 2.5.1.17). Catalysed by cob(I)alamin adenosyltransferase: 124182936.
  Uroporphyrinogen I => Coproporphyrinogen I. Uroporphyrinogen I <=> Coproporphyrinogen I + 4 CO2 (R04972, EC 4.1.1.37). Catalysed by uroporphyrinogen decarboxylase: Urod.
  Heme <=> Biliverdin + Fe2+. Heme + 3 [Reduced NADPH---hemoprotein reductase] + 3 Oxygen <=> Biliverdin + CO + Fe2+ + 3 [Oxidized NADPH---hemoprotein reductase] + 3 H2O (R00311, EC 1.14.14.18). Catalysed by heme oxygenase 2: Ho (124185615).
  Fe2+ => Fe3+. Oxygen + 4 Fe2+ + 4 H+ <=> 4 Fe3+ + 2 H2O (R00078, EC 1.16.3.1). Catalysed by ferritin heavy chain: 124179305, 124180216, 124184483, 124184486; frataxin: fh (124185630).
  Biliverdin => Bilirubin. Bilirubin + NAD+ <=> Biliverdin + NADH + H+ (R02391, EC 1.3.1.24). Catalysed by biliverdin reductase / flavin reductase: 124183337.
  Bilirubin => Bilirubin beta-diglucuronide. 2 UDP-glucuronate + Bilirubin <=> 2 UDP + Bilirubin beta-diglucuronide (R02389, EC 2.4.1.17). Catalysed by glucuronosyltransferase: 124175098, 124175100, 124175247, 124175249, 124175909, 124175910, 124175911, 124175912, 124175913, 124175914, 124177703, 124180789, 124183361, 124183362, 124183363, 124183364, 124183366, 124183367, 124183368, 124183369, 124183370, 124183522, 124183523, 124184423, 124184695, 124184697, 124184811, 124185408, 124185411, 124186628, 124186629, 124186630, 124186631, 124186762, 124186764, 124187007, 124187008, 124187009, 124187062.
  Bilirubin beta-diglucuronide => D-Urobilinogen. Bilirubin beta-diglucuronide + 2 H2O + 3 Reduced acceptor <=> D-Urobilinogen + 2 D-Glucuronate + 3 Acceptor (R04979, EC 3.2.1.31). Catalysed by beta-glucuronidase: 124182167.
  Biliverdin => Bilirubin. Bilirubin + NADP+ <=> Biliverdin + NADPH + H+ (R02393, EC 1.3.1.24). Catalysed by biliverdin reductase / flavin reductase: 124183337.
  Heme => Cytochrome c. Cytochrome c <=> Apocytochrome c + Heme (R02480, EC 4.4.1.17). Catalysed by cytochrome c heme-lyase: Cchl (124181577).
  Heme => Heme O. Heme + H2O + trans,trans-Farnesyl diphosphate <=> Heme O + Diphosphate (R07411, EC 2.5.1.141). Catalysed by heme o synthase: Cox10 (124180438).
  Heme O => Heme A. Heme O + H2O + 2 Acceptor <=> Heme A + 2 Reduced acceptor (R07412, EC 1.17.99.9). Catalysed by heme a synthase: 124184707.
  Cob(I)alamin => Cobamide coenzyme. ATP + Cob(I)alamin <=> Triphosphate + Cobamide coenzyme (R01492, EC 2.5.1.17). Catalysed by cob(I)alamin adenosyltransferase: 124182936.
  Cobinamide => Adenosyl cobinamide. ATP + Cobinamide <=> Triphosphate + Adenosyl cobinamide (R07268, EC 2.5.1.17). Catalysed by cob(I)alamin adenosyltransferase: 124182936.

## Modules complete in this genome
  Heme biosynthesis, animals and fungi, glycine => heme (M00868)
